# Il18
Organism: Rattus norvegicus (translated from human by orthology)
Identifier: A0A8I5ZXP8

Regulation collected from pathway and interaction resources:
- Il18bp inhibits Il18 [HINT, HPRD, InnateDB, Wang; PMID 11907126, 35398099, 10023777, 10094485, 10655506, 11278524, 12381835, 18203261]
- A6KQJ8 activates Il18 [HINT, HPRD, InnateDB, KEGG, KEGG-MEDICUS, SPIKE, Wang; PMID 12096920, 15326478, 9121587, 9334240, 22270365, 17039247]
- Signalling regulators without a cited paper, each inhibits Il18: A0A8I5ZUZ5, Adam10, Crh, Map3k7 [Wang]
- Signalling regulators without a cited paper, each activates Il18: Ces2e, Ces2h, Jun, Nfkb1 [KEGG]; F6PTD9, Fn1, Ifng, Mapk3, Tf, Tgfb1, Vegfd [Wang]
- A0A8I6AJP7 induces transcription of Il18 [CytReg, ExTRI; PMID 10438937, 10975835, 15850451]
- Irf1 induces transcription of Il18 [CytReg, ExTRI, GEREDB; PMID 10421776, 10975835, 11180100]
- Nfkb1 induces transcription of Il18 [CytReg, KEGG, TRRUST, DoRothEA confidence A; PMID 10227974, 15963597, 17399992]
- Rela induces transcription of Il18 [CytReg, KEGG, TRRUST, DoRothEA confidence A; PMID 10227974, 15963597, 17399992]
- A0A0G2JSI8 induces transcription of Il18 [ExTRI, HTRIdb; PMID 15178407, 20610535]
- Fos (Protein c-Fos) induces transcription of Il18 [CytReg, ExTRI; PMID 10975835, 15543578]
- Spi1 induces transcription of Il18 [ARACNe-GTEx, CytReg, ExTRI, TRRUST, DoRothEA confidence D; PMID 10438937, 14991611]
- Atf2 (Cyclic AMP-dependent transcription factor ATF-2) induces transcription of Il18 [CytReg; PMID 21692767]
- Atf4 (Cyclic AMP-dependent transcription factor ATF-4) represses transcription of Il18 [CytReg; PMID 21692767]
- Bcl6 induces transcription of Il18 [CytReg, ExTRI; PMID 12817026]
- Foxo1 (Forkhead box protein O1) induces transcription of Il18 [TFactS; PMID 15632117]
- Hdac9 represses transcription of Il18 [TRRUST; PMID 11944905]
- Jun (Transcription factor Jun) induces transcription of Il18 [CytReg, TFactS; PMID 10975835]
- Binding partners, no direction known: A0A8I6GFV1 [HINT, HPRD, InnateDB; PMID 12096920, 15326478, 37993712, 37993714, 9121587]; Casp3 [HPRD, InnateDB; PMID 9334240]